DTTP biosynthesis in Penicillium digitatum PHI26

Class: Pyrimidine metabolism. Proteins placed by automatic annotation (unreviewed entries).

Member: thymidylate synthase (EC 2.1.1.45). Genes: PDIG_23130 (K9GMN0)
  dUMP + (6R)-5,10-methylene-5,6,7,8-tetrahydrofolate = 7,8-dihydrofolate + dTMP [RHEA:12104]
